Glycosaminoglycan biosynthesis - heparan sulfate / heparin - Nicrophorus vespilloides (burying beetle)
KEGG pathway nvl00534
Organism: Nicrophorus vespilloides (burying beetle) (Eukaryotes > Animals > Insects > Coleoptera)
Derived from the reference map by orthology, which does not show that the pathway is active here.
Class: Metabolism > Glycan biosynthesis and metabolism

Glycosaminoglycan biosynthesis, linkage tetrasaccharide (module M00057, complete in this genome)
1. [Protein]-L-serine => (Xyl)1 (Ser)1. UDP-D-xylose + [Protein]-L-serine <=> UDP + G00154 (R05925, EC 2.4.2.26). Catalysed by protein xylosyltransferase: 108569283.
2. (Xyl)1 (Ser)1 => (Gal)1 (Xyl)1 (Ser)1. UDP-D-galactose + G00154 <=> UDP + G00155 (R05926, EC 2.4.1.133). Catalysed by xylosylprotein 4-beta-galactosyltransferase: 108563065.
3. (Gal)1 (Xyl)1 (Ser)1 => (Gal)2 (Xyl)1 (Ser)1. UDP-D-galactose + G00155 <=> UDP + G00156 (R05927, EC 2.4.1.134). Catalysed by galactosylxylosylprotein 3-beta-galactosyltransferase: 108563522.
4. (Gal)2 (Xyl)1 (Ser)1 => (Gal)2 (GlcA)1 (Xyl)1 (Ser)1. UDP-D-glucuronate + G00156 <=> UDP + G00157 (R05928, EC 2.4.1.135). Catalysed by galactosylgalactosylxylosylprotein 3-beta-glucuronosyltransferase 3: 108567330.

Glycosaminoglycan biosynthesis, heparan sulfate backbone (module M00059, complete in this genome)
1. (Gal)2 (GlcA)1 (Xyl)1 (Ser)1 => (Gal)2 (GlcA)1 (GlcNAc)1 (Xyl)1 (Ser)1. UDP-N-acetyl-D-glucosamine + G00157 <=> UDP + G00162 (R05930, EC 2.4.1.223). Catalysed by alpha-1,4-N-acetylglucosaminyltransferase EXTL3: botv (108567151).
2. (Gal)2 (GlcA)1 (GlcNAc)1 (Xyl)1 (Ser)1 => (Gal)2 (GlcA)2 (GlcNAc)1 (Xyl)1 (Ser)1. UDP-D-glucuronate + G00162 <=> UDP + G00163 (R05935, EC 2.4.1.225). Catalysed by glucuronyl/N-acetylglucosaminyl transferase EXT1: 108557670, 108558174; glucuronyl/N-acetylglucosaminyl transferase EXT2: sotv (108557086).
3. (Gal)2 (GlcA)2 (GlcNAc)1 (Xyl)1 (Ser)1 => (Gal)2 (GlcA)2 (GlcNAc)2 (Xyl)1 (Ser)1. UDP-N-acetyl-D-glucosamine + G00163 <=> UDP + G00164 (R05936, EC 2.4.1.224). Catalysed by alpha-1,4-N-acetylglucosaminyltransferase EXTL3: botv.

Further reactions
- G00164 + UDP-D-glucuronate <=> G00165 + UDP (R10138, EC 2.4.1.225). Catalysed by glucuronyl/N-acetylglucosaminyl transferase EXT1: 108557670, 108558174; glucuronyl/N-acetylglucosaminyl transferase EXT2: sotv.
- G00165 + UDP-N-acetyl-D-glucosamine <=> G13062 + UDP (R10139, EC 2.4.1.224). Catalysed by glucuronyl/N-acetylglucosaminyl transferase EXT1: 108557670, 108558174; glucuronyl/N-acetylglucosaminyl transferase EXT2: sotv.

Other genes on the map
- 108564782: bifunctional heparan sulfate N-deacetylase/N-sulfotransferase-like isoform X1 [K02577; EC 3.5.1.-, 2.8.2.8]
- 108564783: bifunctional heparan sulfate N-deacetylase/N-sulfotransferase-like [K02577; EC 3.5.1.-, 2.8.2.8]
- 108565207: D-glucuronyl C5-epimerase [K01793; EC 5.1.3.17]
- 108562118: heparin sulfate O-sulfotransferase-like [K02513; EC 2.8.2.-]
- Hs6st (108560689): heparan-sulfate 6-O-sulfotransferase 2 isoform X1 [K02514; EC 2.8.2.-]
- Hs3st-B (108562372): heparan sulfate glucosamine 3-O-sulfotransferase 3A1 [K07809; EC 2.8.2.30]
- 108569938: uncharacterized protein LOC108569938 [K08104; EC 2.8.2.23]

Modules complete in this genome
- Glycosaminoglycan biosynthesis, linkage tetrasaccharide (M00057)
- Glycosaminoglycan biosynthesis, heparan sulfate backbone (M00059)
